N(7)-methylguanine-tRNA biosynthesis in Sandarakinorhabdus cyanobacteriorum

Class: tRNA modification. Proteins placed by automatic annotation (unreviewed entries).

Member: tRNA (guanine(46)-N(7))-methyltransferase (EC 2.1.1.33). Genes: trmB (CHU93_01825, A0A255Z0Z3)
  guanosine(46) in tRNA + S-adenosyl-L-methionine = N(7)-methylguanosine(46) in tRNA + S-adenosyl-L-homocysteine [RHEA:42708]
